# Amino sugar and nucleotide sugar metabolism - Streptomyces lincolnensis
KEGG pathway sls00520
Organism: Streptomyces lincolnensis (Prokaryotes > Bacteria > Actinomycetota > Streptomyces)
Derived from the reference map by orthology, which does not show that the pathway is active here.
Class: Metabolism > Glycan biosynthesis and metabolism

UDP-MurNAc biosynthesis, Fru-6P => UDP-MurNAc (module M00995, complete in this genome):
Step 1: D-Fructose 6-phosphate => D-Glucosamine 6-phosphate. L-Glutamine + D-Fructose 6-phosphate <=> L-Glutamate + D-Glucosamine 6-phosphate (R00768, EC 2.6.1.16). Catalysed by glutamine---fructose-6-phosphate transaminase (isomerizing): SLINC_3212, SLINC_5078.
Step 2: D-Glucosamine 6-phosphate <=> alpha-D-Glucosamine 1-phosphate. alpha-D-Glucosamine 1-phosphate <=> D-Glucosamine 6-phosphate (R02060, EC 5.4.2.10). Catalysed by phosphoglucosamine mutase: SLINC_5075.
Step 3: alpha-D-Glucosamine 1-phosphate => N-Acetyl-alpha-D-glucosamine 1-phosphate. Acetyl-CoA + alpha-D-Glucosamine 1-phosphate <=> CoA + N-Acetyl-alpha-D-glucosamine 1-phosphate (R05332, EC 2.3.1.157). Catalysed by bifunctional UDP-N-acetylglucosamine pyrophosphorylase / glucosamine-1-phosphate N-acetyltransferase: SLINC_3543.
Step 4: N-Acetyl-alpha-D-glucosamine 1-phosphate => UDP-N-acetyl-alpha-D-glucosamine. UTP + N-Acetyl-alpha-D-glucosamine 1-phosphate <=> Diphosphate + UDP-N-acetyl-alpha-D-glucosamine (R00416, EC 2.7.7.23). Catalysed by bifunctional UDP-N-acetylglucosamine pyrophosphorylase / glucosamine-1-phosphate N-acetyltransferase: SLINC_3543.
Step 5: UDP-N-acetyl-alpha-D-glucosamine => UDP-N-acetyl-3-(1-carboxyvinyl)-D-glucosamine. Phosphoenolpyruvate + UDP-N-acetyl-alpha-D-glucosamine <=> UDP-N-acetyl-3-(1-carboxyvinyl)-D-glucosamine + Orthophosphate (R00660, EC 2.5.1.7). Catalysed by UDP-N-acetylglucosamine 1-carboxyvinyltransferase: SLINC_3355, SLINC_4545, SLINC_6371.
Step 6: UDP-N-acetyl-3-(1-carboxyvinyl)-D-glucosamine => UDP-N-acetylmuramate. UDP-N-acetylmuramate + NAD+ <=> UDP-N-acetyl-3-(1-carboxyvinyl)-D-glucosamine + NADH + H+ (R03191, EC 1.3.1.98). Catalysed by UDP-N-acetylmuramate dehydrogenase: SLINC_5012. Alternatively: UDP-N-acetylmuramate + NADP+ <=> UDP-N-acetyl-3-(1-carboxyvinyl)-D-glucosamine + NADPH + H+ (R03192, EC 1.3.1.98). Catalysed by UDP-N-acetylmuramate dehydrogenase: SLINC_5012.

UDP-Glc biosynthesis, Glc => UDP-Glc (module M00549, complete in this genome):
Step 1: alpha-D-Glucose => alpha-D-Glucose 6-phosphate. ATP + alpha-D-Glucose <=> ADP + alpha-D-Glucose 6-phosphate (R01786, EC 2.7.1.2). Catalysed by glucokinase: SLINC_1150, SLINC_2457, SLINC_3867, SLINC_6516, SLINC_6794. Alternatively: Polyphosphate + alpha-D-Glucose <=> Polyphosphate + alpha-D-Glucose 6-phosphate (R02189, EC 2.7.1.63). Catalysed by polyphosphate glucokinase: SLINC_5441.
Step 2: alpha-D-Glucose 6-phosphate <=> D-Glucose 1-phosphate. D-Glucose 1-phosphate <=> alpha-D-Glucose 6-phosphate (R00959, EC 5.4.2.2). Catalysed by phosphoglucomutase: SLINC_8064.
Step 3: D-Glucose 1-phosphate <=> UDP-glucose. UTP + D-Glucose 1-phosphate <=> Diphosphate + UDP-glucose (R00289, EC 2.7.7.9). Catalysed by UTP--glucose-1-phosphate uridylyltransferase: SLINC_1504, SLINC_3614, SLINC_7534.

GDP-Man biosynthesis, Fru-6P => GDP-Man (module M01000, complete in this genome):
Step 1: D-Fructose 6-phosphate <=> D-Mannose 6-phosphate. D-Mannose 6-phosphate <=> D-Fructose 6-phosphate (R00772, EC 5.3.1.8). Catalysed by mannose-6-phosphate isomerase: SLINC_3431.
Step 2: D-Mannose 6-phosphate <=> D-Mannose 1-phosphate (R01818, EC 5.4.2.8). Catalysed by phosphomannomutase: SLINC_3434, SLINC_5300; mannose-1-phosphate guanylyltransferase / phosphomannomutase: SLINC_1569.
Step 3: D-Mannose 1-phosphate <=> GDP-mannose. GTP + D-Mannose 1-phosphate <=> Diphosphate + GDP-mannose (R00885, EC 2.7.7.13). Catalysed by mannose-1-phosphate guanylyltransferase: SLINC_3444; mannose-1-phosphate guanylyltransferase / phosphomannomutase: SLINC_1569.

UDP-Gal biosynthesis, Gal => UDP-Gal (module M00554, complete in this genome):
Step 1: alpha-D-Galactose => alpha-D-Galactose 1-phosphate. ATP + alpha-D-Galactose <=> ADP + alpha-D-Galactose 1-phosphate (R01092, EC 2.7.1.6). Catalysed by galactokinase: SLINC_3563.
Step 2: alpha-D-Galactose 1-phosphate <=> UDP-alpha-D-galactose. UDP-glucose + alpha-D-Galactose 1-phosphate <=> D-Glucose 1-phosphate + UDP-alpha-D-galactose (R00955, EC 2.7.7.12). Catalysed by UDPglucose--hexose-1-phosphate uridylyltransferase: SLINC_3565.

Further reactions:
  UDP-glucose => UDP-glucuronate. UDP-glucose + H2O + 2 NAD+ <=> UDP-glucuronate + 2 NADH + 2 H+ (R00286, EC 1.1.1.22). Catalysed by UDPglucose 6-dehydrogenase: SLINC_0244, SLINC_0554, SLINC_3459.
  UDP-glucose <=> UDP-alpha-D-galactose (R00291, EC 5.1.3.2). Catalysed by UDP-glucose 4-epimerase: SLINC_0245, SLINC_0553, SLINC_3397, SLINC_3564, SLINC_4827, SLINC_7188.
  D-Glucosamine 6-phosphate => D-Fructose 6-phosphate. D-Glucosamine 6-phosphate + H2O <=> D-Fructose 6-phosphate + Ammonia (R00765, EC 3.5.99.6). Catalysed by glucosamine-6-phosphate deaminase: SLINC_5630.
  Chitin => N-Acetyl-D-glucosamine. Chitin + H2O <=> N-Acetyl-D-glucosamine + Chitin (R01206, EC 3.2.1.14). Catalysed by chitinase: SLINC_1619, SLINC_5767.
  N-Acetyl-D-glucosamine 6-phosphate => D-Glucosamine 6-phosphate. N-Acetyl-D-glucosamine 6-phosphate + H2O <=> D-Glucosamine 6-phosphate + Acetate (R02059, EC 3.5.1.25). Catalysed by N-acetylglucosamine-6-phosphate deacetylase: SLINC_3868.
  N-Acetyl-D-glucosamine => N-Acetyl-D-glucosamine 6-phosphate. Protein N(pi)-phospho-L-histidine + N-Acetyl-D-glucosamine <=> Protein histidine + N-Acetyl-D-glucosamine 6-phosphate (R05199, EC 2.7.1.193). Catalysed by sugar PTS system EIIA component: SLINC_1571; N-acetylglucosamine PTS system EIICBA or EIICB component: SLINC_3308, SLINC_3309.
  Chitin => Chitobiose. Chitin + H2O <=> Chitobiose + Chitin (R02334, EC 3.2.1.14). Catalysed by chitinase: SLINC_1619, SLINC_5767.
  Chitobiose => N-Acetyl-D-glucosamine. Chitobiose + H2O <=> 2 N-Acetyl-D-glucosamine (R00022, EC 3.2.1.52). Catalysed by beta-N-acetylhexosaminidase: SLINC_3178, SLINC_5629, SLINC_6470; hexosaminidase: SLINC_3349, SLINC_5243, SLINC_7353.
  N-Acetylmuramic acid 6-phosphate <=> N-Acetyl-D-glucosamine 6-phosphate. (R)-Lactate + N-Acetyl-D-glucosamine 6-phosphate <=> N-Acetylmuramic acid 6-phosphate + H2O (R08555, EC 4.2.1.126). Catalysed by N-acetylmuramic acid 6-phosphate etherase: SLINC_3843.
  N-Acetylmuramate => N-Acetylmuramic acid 6-phosphate. N-Acetylmuramate + Protein N(pi)-phospho-L-histidine <=> N-Acetylmuramic acid 6-phosphate + Protein histidine (R08559, EC 2.7.1.192). Catalysed by sugar PTS system EIIA component: SLINC_1571.
  alpha-D-Glucose 6-phosphate <=> beta-D-Fructose 6-phosphate (R02740, EC 5.3.1.9). Catalysed by glucose-6-phosphate isomerase: SLINC_2236, SLINC_7061.
  alpha-D-Glucose 6-phosphate <=> D-Fructose 6-phosphate (R13199, EC 5.3.1.9). Catalysed by glucose-6-phosphate isomerase: SLINC_2236, SLINC_7061.
  D-Glucose 1-phosphate <=> ADP-glucose. ATP + D-Glucose 1-phosphate <=> Diphosphate + ADP-glucose (R00948, EC 2.7.7.27). Catalysed by glucose-1-phosphate adenylyltransferase: SLINC_7344.
  D-Glucose 1-phosphate <=> CDP-glucose. CTP + D-Glucose 1-phosphate <=> Diphosphate + CDP-glucose (R00956, EC 2.7.7.33). Catalysed by glucose-1-phosphate cytidylyltransferase: SLINC_8151.
  D-Glucose 1-phosphate => dTDP-glucose. dTTP + D-Glucose 1-phosphate <=> Diphosphate + dTDP-glucose (R02328, EC 2.7.7.24). Catalysed by glucose-1-phosphate thymidylyltransferase: SLINC_2999, SLINC_7748.
  1,4-beta-D-Xylan => D-Xylose. D-Xylose + 1,4-beta-D-Xylan <=> 1,4-beta-D-Xylan + H2O (R01433, EC 3.2.1.37). Catalysed by xylan 1,4-beta-xylosidase: SLINC_1553, SLINC_6621, SLINC_8187, SLINC_8279.
  Arabinan => L-Arabinose. Arabinan + H2O <=> Arabinan + L-Arabinose (R01762, EC 3.2.1.55). Catalysed by alpha-L-arabinofuranosidase: SLINC_1099, SLINC_2770; arabinoxylan arabinofuranohydrolase: SLINC_8277.
  GDP-mannose => GDP-D-mannuronate. GDP-mannose + H2O + 2 NAD+ <=> GDP-D-mannuronate + 2 NADH + 2 H+ (R00880, EC 1.1.1.132). Catalysed by GDP-mannose 6-dehydrogenase: SLINC_8140.
  D-Fructose => D-Fructose 6-phosphate. ATP + D-Fructose <=> ADP + D-Fructose 6-phosphate (R00760, EC 2.7.1.4). Catalysed by fructokinase: SLINC_2254, SLINC_8117.
  D-Glucose => alpha-D-Glucose 6-phosphate. Protein N(pi)-phospho-L-histidine + D-Glucose <=> Protein histidine + alpha-D-Glucose 6-phosphate (R02738, EC 2.7.1.199). Catalysed by sugar PTS system EIIA component: SLINC_1571.

Modules complete in this genome:
  UDP-Glc biosynthesis, Glc => UDP-Glc (M00549)
  UDP-Gal biosynthesis, Gal => UDP-Gal (M00554)
  UDP-GlcNAc biosynthesis, prokaryotes, Fru-6P => UDP-GlcNAc (M00909)
  UDP-MurNAc biosynthesis, Fru-6P => UDP-MurNAc (M00995)
  GDP-Man biosynthesis, Fru-6P => GDP-Man (M01000)
